A pathway in Mus musculus.

Interactions:
- (Gna11, Ffar1) leads to (Plch1, Plcd3, Plcg2, Plcd1, Plcz1, Plcb1, Plce1, Plcl1, Plcb2, Plcb3, Plcg1) (PMID 24051395, 23631851)
- (Plch1, Plcd3, Plcg2, Plcd1, Plcz1, Plcb1, Plce1, Plcl1, Plcb2, Plcb3, Plcg1) leads to DAG (PMID 24051395, 23631851)
- (Plch1, Plcd3, Plcg2, Plcd1, Plcz1, Plcb1, Plce1, Plcl1, Plcb2, Plcb3, Plcg1) leads to Inositol 3-phosphate (PMID 24051395, 23631851)
- DAG leads to Pkd1 (PMID 24051395, 23631851)
- Pkd1 leads to Unknown target genes (PMID 24051395, 23631851)
- Unknown target genes leads to F-actin remodeling enables insulin exocytosis (PMID 24051395, 23631851)
- Inositol 3-phosphate leads to Itpr3 [endoplasmic reticulum] (PMID 24051395, 23631851)
- Itpr3 [endoplasmic reticulum] leads to Ca²⁺ [endoplasmic reticulum] (PMID 24051395, 23631851)
- Ca²⁺ [endoplasmic reticulum] leads to Insulin exocytosis (PMID 24051395, 23631851)

Genes and proteins (15): Plch1, Plcd3, Plcg2, Pkd1, Itpr3, Plcd1, Plcz1, Plcb1, Gna11, Plce1, Plcl1, Plcb2, Plcb3, Ffar1, Plcg1

Metabolites: Inositol 3-phosphate (CHEBI:16595), DAG (CHEBI:18035), Ca²⁺ (CHEBI:29108)

Pathway name: GPR40 role in insulin secretion
Mus musculus pathway, WikiPathways WP3958
This pathway was inferred from Homo sapiens pathway WP3958.gpml (WP3958_r140057) with a 93.0% conversion rate.
Classified as: type B pancreatic cell; insulin secretion pathway; signaling pathway; G protein mediated signaling pathway

G-protein-coupled receptor GPR40 (also known as Free fatty acid receptor 1, FFAR1) is a seven trans-membrane domain receptor which is predominantly expressed in pancreatic beta cells. It plays an essential role in fatty acid amplification of glucose-induced insulin secretion. GPR40 agonists are in second phase of preclinical trials for treatment of diabetes because of their role in improved glucose control. 
 
Binding of free fatty acids to GPR40 initiates a downstream signaling cascade which involves activation of a transducer protein, guanine nucleotide-binding protein subunit alpha-11 (GNA11). Next, phospholipase C (PLC) hormone is activated.  This hydrolyzes membrane phospholipids such as phosphatidylinositol-4-5-biphosphate into second messenger molecules inositol-1-4-5-triphosphate (IP3) and diacylglycerol (DAG). 

IP3 initiates calcium efflux from endoplasmic reticulum and increase intracellular calcium concentration.  Increased intracellular calcium concentration is involved in activating the insulin exocytosis machinery. DAG on the other hand activates PKD1. PKD1 initiates F-actin remodeling and supports the second phase of insulin exocytosis.

Diagram labels: Pancreatic beta cell; Phospholipase C; Insulin containing vesicle; F-actin filaments; Endoplasmic reticulum
References:
- Mancini AD et al. (2013) The fatty acid receptor FFA1/GPR40 a decade later: how much do we know? Mancini AD1, Poitout V. . PMID 23631851
- Poitout V et al. (2013) Modulating GPR40: therapeutic promise and potential in diabetes . PMID 24051395